Carotenoid biosynthesis - Erythranthe guttata (spotted monkey flower)
KEGG pathway egt00906
Organism: Erythranthe guttata (spotted monkey flower) (Eukaryotes > Plants > Eudicots > Lopseed family)
The steps and any description are KEGG's general ones. This genome's genes are matched to them by orthology.
Class: Metabolism > Metabolism of terpenoids and polyketides

Lycopene biosynthesis, geranylgeranyl-PP => lycopene (module M00097, complete in this genome)
(1) Geranylgeranyl diphosphate => Prephytoene diphosphate. 2 Geranylgeranyl diphosphate <=> Diphosphate + Prephytoene diphosphate (R02065, EC 2.5.1.32). Catalysed by 15-cis-phytoene synthase: 105966799, 105955917, PSY (105961835).
(2) Prephytoene diphosphate => 15-cis-Phytoene. Prephytoene diphosphate <=> Diphosphate + 15-cis-Phytoene (R04218, EC 2.5.1.32). Catalysed by 15-cis-phytoene synthase: 105966799, 105955917, PSY.
(3) 15-cis-Phytoene => 15,9'-dicis-Phytofluene. 15-cis-Phytoene + Plastoquinone <=> 15,9'-dicis-Phytofluene + Plastoquinol (R09653, EC 1.3.5.5). Catalysed by 15-cis-phytoene desaturase: PDS3 (105975735).
(4) 15,9'-dicis-Phytofluene => 9,15,9'-tricis-zeta-Carotene. 15,9'-dicis-Phytofluene + Plastoquinone <=> 9,15,9'-tricis-zeta-Carotene + Plastoquinol (R09654, EC 1.3.5.5). Catalysed by 15-cis-phytoene desaturase: PDS3.
(5) 9,15,9'-tricis-zeta-Carotene <=> 9,9'-dicis-zeta-Carotene (R09655, EC 5.2.1.12). Catalysed by zeta-carotene isomerase: Z-ISO (105963175).
(6) 9,9'-dicis-zeta-Carotene => 7,9,9'-tricis-Neurosporene. 9,9'-dicis-zeta-Carotene + Quinone <=> 7,9,9'-tricis-Neurosporene + Hydroquinone (R09656, EC 1.3.5.6). Catalysed by zeta-carotene desaturase: 105974162, 105974562, 105964808.
(7) 7,9,9'-tricis-Neurosporene => 7,9,7',9'-tetracis-Lycopene. 7,9,9'-tricis-Neurosporene + Quinone <=> 7,9,7',9'-tetracis-Lycopene + Hydroquinone (R09658, EC 1.3.5.6). Catalysed by zeta-carotene desaturase: 105974162, 105974562, 105964808.
(8) 7,9,7',9'-tetracis-Lycopene <=> Lycopene (R07512, EC 5.2.1.13). Catalysed by prolycopene isomerase: CRTISO (105956820).
(9) From the product of step 2: 15-cis-Phytoene => all-trans-Phytofluene. Reaction R09692. No gene is listed for this step.
(10) all-trans-Phytofluene => all-trans-zeta-Carotene. all-trans-Phytofluene + Acceptor <=> all-trans-zeta-Carotene + Reduced acceptor (R04787, EC 1.3.5.5). Catalysed by 15-cis-phytoene desaturase: PDS3.
(11) all-trans-zeta-Carotene => all-trans-Neurosporene. all-trans-zeta-Carotene + Reduced acceptor + Oxygen <=> all-trans-Neurosporene + 2 H2O + Acceptor (R04798, EC 1.3.5.6). Catalysed by zeta-carotene desaturase: 105974162, 105974562, 105964808.
(12) all-trans-Neurosporene => Lycopene. all-trans-Neurosporene + Reduced acceptor + Oxygen <=> Lycopene + Acceptor + 2 H2O (R04800, EC 1.3.5.6). Catalysed by zeta-carotene desaturase: 105974162, 105974562, 105964808.

Abscisic acid biosynthesis, plants, 9'-cis-neoxanthin/9-cis-violaxanthin => abscisic acid (module M00372, complete in this genome)
(1) 9'-cis-Neoxanthin => Xanthoxin. 9'-cis-Neoxanthin + Oxygen <=> Xanthoxin + C25-Allenic-apo-aldehyde (R06952, EC 1.13.11.51). Catalysed by 9-cis-epoxycarotenoid dioxygenase: 105966981, 105966982, 105966984, 105966985, 105967147, 105957101, 105957865, 105957866, 105957949, 105970458, 105970629, 105971231, 105971233, 105971302, 105948602, 105948640, NCED6 (105950719), NCED5 (105962473), 105962860.
(2) New starting compound: 9-cis-Violaxanthin => Xanthoxin. 9-cis-Violaxanthin + Oxygen <=> Xanthoxin + C25-Epoxy-apo-aldehyde (R06953, EC 1.13.11.51). Catalysed by 9-cis-epoxycarotenoid dioxygenase: 105966981, 105966982, 105966984, 105966985, 105967147, 105957101, 105957865, 105957866, 105957949, 105970458, 105970629, 105971231, 105971233, 105971302, 105948602, 105948640, NCED6, NCED5, 105962860.
(3) Xanthoxin => Abscisic aldehyde. Xanthoxin + NAD+ <=> Abscisic aldehyde + NADH + H+ (R06954, EC 1.1.1.288). Catalysed by xanthoxin dehydrogenase: 105957017, 105951798.
(4) Abscisic aldehyde => Abscisate. Abscisic aldehyde + H2O + Oxygen <=> Abscisate + Hydrogen peroxide (R06957, EC 1.2.3.14). Catalysed by abscisic-aldehyde oxidase: 105956145, 105969475.

Lutein biosynthesis, plants, lycopene => lutein (module M01040, complete in this genome)
(1) Lycopene <=> delta-Carotene (R06963, EC 5.5.1.18). Catalysed by lycopene epsilon-cyclase: LUT2 (105968091).
(2) delta-Carotene <=> alpha-Carotene (R06962, EC 5.5.1.19). Catalysed by lycopene beta-cyclase: LYC (105949322).
(3) alpha-Carotene => Zeinoxanthin. alpha-Carotene + 2 Reduced ferredoxin + H+ + Oxygen <=> Zeinoxanthin + 2 Oxidized ferredoxin + H2O (R07530, EC 1.14.15.24, 1.14.-.-). Catalysed by beta-carotene 3-hydroxylase: 105971900, 105977848; beta-ring hydroxylase: CYP97A3 (105955478).
(4) Zeinoxanthin => Lutein. Zeinoxanthin + [Reduced NADPH---hemoprotein reductase] + Oxygen <=> Lutein + [Oxidized NADPH---hemoprotein reductase] + H2O (R07531, EC 1.14.14.158). Catalysed by carotenoid epsilon hydroxylase: LUT1 (105952850).

Xanthophyll cycle (module M01046, complete in this genome)
(1) Violaxanthin => Antheraxanthin. Violaxanthin + Ascorbate <=> Antheraxanthin + Dehydroascorbate + H2O (R07178, EC 1.23.5.1). Catalysed by violaxanthin de-epoxidase: NPQ1 (105955482).
(2) Antheraxanthin => Zeaxanthin. Antheraxanthin + Ascorbate <=> Zeaxanthin + Dehydroascorbate + H2O (R07179, EC 1.23.5.1). Catalysed by violaxanthin de-epoxidase: NPQ1.
(3) Zeaxanthin => Antheraxanthin. Zeaxanthin + 2 Reduced ferredoxin + 2 H+ + Oxygen <=> Antheraxanthin + 2 Oxidized ferredoxin + H2O (R06946, EC 1.14.15.21). Catalysed by zeaxanthin epoxidase: 105955898, 105969527, ABA1 (105972925).
(4) Antheraxanthin => Violaxanthin. Antheraxanthin + 2 Reduced ferredoxin + 2 H+ + Oxygen <=> Violaxanthin + 2 Oxidized ferredoxin + H2O (R06947, EC 1.14.15.21). Catalysed by zeaxanthin epoxidase: 105955898, 105969527, ABA1.

Zeaxanthin biosynthesis, lycopene => beta-carotene => zeaxanthin (module M01045, complete in this genome)
(1) Lycopene <=> gamma-Carotene (R05341, EC 5.5.1.19). Catalysed by lycopene beta-cyclase: LYC.
(2) gamma-Carotene <=> beta-Carotene (R03824, EC 5.5.1.19). Catalysed by lycopene beta-cyclase: LYC.
(3) beta-Carotene => beta-Cryptoxanthin. beta-Carotene + 2 Reduced ferredoxin + H+ + Oxygen <=> beta-Cryptoxanthin + 2 Oxidized ferredoxin + H2O (R07558, EC 1.14.15.24, 1.14.-.-). Catalysed by beta-carotene 3-hydroxylase: 105971900, 105977848; beta-ring hydroxylase: CYP97A3.
(4) beta-Cryptoxanthin => Zeaxanthin. beta-Cryptoxanthin + 2 Reduced ferredoxin + H+ + Oxygen <=> Zeaxanthin + 2 Oxidized ferredoxin + H2O (R07559, EC 1.14.15.24, 1.14.-.-). Catalysed by beta-carotene 3-hydroxylase: 105971900, 105977848; beta-ring hydroxylase: CYP97A3.

Further reactions
- Canthaxanthin => Phoenicoxanthin. Canthaxanthin + 2 Reduced ferredoxin + H+ + Oxygen <=> Phoenicoxanthin + 2 Oxidized ferredoxin + H2O (R07568, EC 1.14.15.24). Catalysed by beta-carotene 3-hydroxylase: 105971900, 105977848.
- Phoenicoxanthin => Astaxanthin. Phoenicoxanthin + 2 Reduced ferredoxin + H+ + Oxygen <=> Astaxanthin + 2 Oxidized ferredoxin + H2O (R07572, EC 1.14.15.24). Catalysed by beta-carotene 3-hydroxylase: 105971900, 105977848.
- Prephytoene diphosphate => 15-cis-Phytoene. Prephytoene diphosphate <=> all-trans-Phytoene + Diphosphate (R07270, EC 2.5.1.32). Catalysed by 15-cis-phytoene synthase: 105966799, 105955917, PSY.
- 15-cis-Phytoene => all-trans-Phytofluene. all-trans-Phytoene + Acceptor <=> all-trans-Phytofluene + Reduced acceptor (R04786, EC 1.3.5.5). Catalysed by 15-cis-phytoene desaturase: PDS3.
- all-trans-Neurosporene <=> beta-Zeacarotene (R04801, EC 5.5.1.19). Catalysed by lycopene beta-cyclase: LYC.
- beta-Zeacarotene <=> 7,8-Dihydro-beta-carotene (R07856, EC 5.5.1.19). Catalysed by lycopene beta-cyclase: LYC.
- Abscisate => 8'-Hydroxyabscisate. Abscisate + [Reduced NADPH---hemoprotein reductase] + Oxygen <=> 8'-Hydroxyabscisate + [Oxidized NADPH---hemoprotein reductase] + H2O (R07202, EC 1.14.14.137). Catalysed by (+)-abscisic acid 8'-hydroxylase: 105967270, CYP707A4 (105957559), 105957940, 105971434.
- delta-Carotene <=> epsilon-Carotene (R07840, EC 5.5.1.18). Catalysed by lycopene epsilon-cyclase: LUT2.
- alpha-Carotene => alpha-Cryptoxanthin. alpha-Carotene + [Reduced NADPH---hemoprotein reductase] + Oxygen <=> alpha-Cryptoxanthin + [Oxidized NADPH---hemoprotein reductase] + H2O (R07850, EC 1.14.14.158). Catalysed by carotenoid epsilon hydroxylase: LUT1.
- alpha-Cryptoxanthin => Lutein. alpha-Cryptoxanthin + 2 Reduced ferredoxin + H+ + Oxygen <=> Lutein + 2 Oxidized ferredoxin + H2O (R07851, EC 1.14.15.24). Catalysed by beta-carotene 3-hydroxylase: 105971900, 105977848.
- beta-Carotene <=> 9-cis-beta-Carotene (R10282, EC 5.2.1.14). Catalysed by beta-carotene isomerase: D27 (105957742).
- 9-cis-beta-Carotene => 9-cis-10'-Apo-beta-carotenal. 9-cis-beta-Carotene + Oxygen <=> 9-cis-10'-Apo-beta-carotenal + beta-Ionone (R10557, EC 1.13.11.68). Catalysed by 9-cis-beta-carotene 9',10'-cleaving dioxygenase: CCD7 (105963967).
- 9-cis-10'-Apo-beta-carotenal => Carlactone. 9-cis-10'-Apo-beta-carotenal + 2 Oxygen <=> Carlactone + (2E,4E,6E)-7-Hydroxy-4-methylhepta-2,4,6-trienal (R10558, EC 1.13.11.69). Catalysed by carlactone synthase / all-trans-10'-apo-beta-carotenal 13,14-cleaving dioxygenase: CCD8 (105977052).
- Echinenone => 3'-Hydroxyechinenone. Echinenone + 2 Reduced ferredoxin + H+ + Oxygen <=> 3'-Hydroxyechinenone + 2 Oxidized ferredoxin + H2O (R07561, EC 1.14.15.24). Catalysed by beta-carotene 3-hydroxylase: 105971900, 105977848.
- 3'-Hydroxyechinenone => Adonixanthin. 3'-Hydroxyechinenone + 2 Reduced ferredoxin + H+ + Oxygen <=> Adonixanthin + 2 Oxidized ferredoxin + H2O (R07569, EC 1.14.15.24). Catalysed by beta-carotene 3-hydroxylase: 105971900, 105977848.
- Echinenone => 3-Hydroxyechinenone. Echinenone + 2 Reduced ferredoxin + H+ + Oxygen <=> 3-Hydroxyechinenone + 2 Oxidized ferredoxin + H2O (R07562, EC 1.14.15.24). Catalysed by beta-carotene 3-hydroxylase: 105971900, 105977848.
- 3-Hydroxyechinenone => Adonixanthin. 3-Hydroxyechinenone + 2 Reduced ferredoxin + H+ + Oxygen <=> Adonixanthin + 2 Oxidized ferredoxin + H2O (R07570, EC 1.14.15.24). Catalysed by beta-carotene 3-hydroxylase: 105971900, 105977848.
- Violaxanthin <=> Capsorubin (R07320, EC 5.3.99.8). Catalysed by capsanthin/capsorubin synthase: 105970127.
- Antheraxanthin <=> Capsanthin (R07321, EC 5.3.99.8). Catalysed by capsanthin/capsorubin synthase: 105970127.

Modules complete in this genome
- Abscisic acid biosynthesis, plants, 9'-cis-neoxanthin/9-cis-violaxanthin => abscisic acid (M00372)
- Lycopene biosynthesis, geranylgeranyl-PP => lycopene (M00097)
- Lutein biosynthesis, plants, lycopene => lutein (M01040)
- Xanthophyll cycle (M01046)
- Zeaxanthin biosynthesis, lycopene => beta-carotene => zeaxanthin (M01045)
